AGORA2 Bacteroides cellulosilyticus ERR1022414: Beta-alanine metabolism
Organism: Bacteroides cellulosilyticus ERR1022414
4 reactions and 3 genes.

1. Aminobutyraldehyde Dehydrogenase (ABUTD), EC 1.2.1.-, 1.2.1.19, 1.2.1.3
   4-Aminobutanal + H2O + NAD+ → 4-Aminobutanoate + 2 H+ + NADH  (cytosol)
   Genes: ERR1022414.contigs.RAST.CDS.3928 or ERR1022414.contigs.RAST.CDS.5050

2. 4-Aminobutyraldehyde:nad[c]+ oxidoreductase (ABUTR), EC 1.2.1.3
   4-Aminobutanal + H2O + NADP+ ⇌ 4-Aminobutanoate + 2 H+ + NADPH  (cytosol)
   Genes: ERR1022414.contigs.RAST.CDS.3928 or ERR1022414.contigs.RAST.CDS.5050

3. Aspartate 1-Decarboxylase (ASP1DC), EC 4.1.1.11, 4.1.1.15
   L-aspartate + H+ → beta-alanine + CO2  (cytosol)
   Genes: ERR1022414.contigs.RAST.CDS.1937

4. Beta-Aminopropion Aldehyde:NAD+ Oxidoreductase (BAMPPALDOX)
   beta-Aminopropion aldehyde + H2O + NAD+ → beta-alanine + 2 H+ + NADH  (cytosol)
   Genes: ERR1022414.contigs.RAST.CDS.5050 or ERR1022414.contigs.RAST.CDS.3928